# Secondary metabolism > terpenoids > carotenoid biosynthesis > apocarotenoids > class-CCD1 carotenoid cleavage dioxygenase

Organism: Capsicum annuum
Source: MapMan bin assignment (PLAZA 5.0)

Genes assigned to this bin (2):
- CAN.G219.7
- CAN.G219.8

Identifier: 9.1.6.3.1
Parent bin: Secondary metabolism > terpenoids > carotenoid biosynthesis > apocarotenoids
